# Protein biosynthesis > organelle machinery > mitochondrial ribosome > large ribosomal subunit proteome > component mtRPL30

Organism: Lupinus albus
Source: MapMan bin assignment (PLAZA 5.0)

Genes assigned to this bin (1):
- Lalb_Chr10g0105671

Identifier: 17.7.1.1.27
Parent bin: Protein biosynthesis > organelle machinery > mitochondrial ribosome > large ribosomal subunit proteome
